Organism: Rattus norvegicus (translated from human by orthology)

Regulation collected from pathway and interaction resources:
- Rps6ka1 activates [this gene product] [HPRD, HPRD-phos, PhosphoNetworks, PhosphoPoint, PhosphoSite, SIGNOR, iPTMnet, phosphoELM; PMID 10648825, 2152882, 2558013]
- Rps6ka3 acts on [this gene product] [HPRD, Kinexus, NetworKIN, PhosphoSite, iPTMnet, phosphoELM; PMID 10648825, 17570479, 10748124]
- Prkaca acts on [this gene product] [HPRD, Kinexus, PhosphoSite, phosphoELM; PMID 10648825, 2558013]
- [this gene product] acts on [this gene product] [HPRD, HPRD-phos; PMID 2558013]
- Signalling regulators without a cited paper, each activates [this gene product]: A0A8I6G4B8, Ins1, Insr [Wang]
- Signalling regulators without a cited paper, each acts on [this gene product]: Prkx [HPRD, PhosphoSite, phosphoELM]
- Phosphorylation at Ser48 by Rps6ka1 [HPRD, KEA, PhosphoNetworks, PhosphoSite, SIGNOR; PMID 10648825]; Prkaca [KEA; PMID 10648825]; Rps6ka3 [HPRD, KEA, PhosphoSite; PMID 10648825]
- Phosphorylation at Ser50 by Rps6ka1 [KEA, phosphoELM; PMID 10648825, 2152882]; Prkaca [phosphoELM]; Prkx [phosphoELM]
- Phosphorylation at Ser67 by Rps6ka1 [KEA, PhosphoNetworks; PMID 10648825, 2558013]; Prkaca [HPRD, KEA, PhosphoSite, phosphoELM; PMID 10648825, 2558013]; Rps6ka3 [HPRD, KEA, PhosphoSite, phosphoELM; PMID 10648825, 17570479]; Prkx [HPRD, PhosphoSite, phosphoELM]

Target: Ppp1r3a
Identifier: D3ZM60